ALG13: predicted functional interactions
Reactome functional interaction network. Organism: Homo sapiens.

- ALG13 has a predicted functional interaction (classifier score) with ALG5 (0.89).